Protein biosynthesis > organelle machinery > mitochondrial ribosome biogenesis > large ribosomal subunit proteome > component bL33m
Cucumis sativus, MapMan bin assignment (MapMan store resource 536)

Identifier: 17.6.1.2.29
Parent bin: Protein biosynthesis > organelle machinery > mitochondrial ribosome biogenesis > large ribosomal subunit proteome

Genes assigned to this bin (2):
- csav3_1g037420
- csav3_3g019510
